Organism: Ananas comosus
Source: MapMan bin assignment (PLAZA 5.0)

Genes assigned to this bin (2):
- LOC109706470 (formyltetrahydrofolate deformylase 2, mitochondrial-like)
- Aco012827

MapMan bin: Coenzyme metabolism > tetrahydrofolate metabolism > tetrahydrofolate deformylase (PURU)
Identifier: 7.5.9
Parent bin: Coenzyme metabolism > tetrahydrofolate metabolism
